Pyruvate fermentation to lactate in Apis mellifera

Class: Fermentation. Proteins placed by automatic annotation (unreviewed entries).

Other members. Genes: A0A7S5T6S9
